Lactobacillus sp. strain OTU4228 (Tjmoutinho/Lactobacillus): Reactions with no subsystem (part 1 of 2)
Organism: Lactobacillus sp.
255 reactions and 183 genes.

1. N-Acyl-L-aspartate amidohydrolase, EC 3.5.1.15
   H2O + N-Acyl-L-aspartate <-> L-Aspartate + Carboxylic acid  (cytosol)
   Genes: 1591_._6_._peg_._1374 or 1591_._6_._peg_._1559

2. aminopeptidase, EC 3.4.13.18
   H2O + gly-asp-L <-> Glycine + L-Aspartate  (cytosol)
   Genes: 1591_._6_._peg_._545 or 1591_._6_._peg_._1306

3. Gly-Phe aminopeptidase, EC 3.4.11.2
   H2O + Gly-Phe <-> Glycine + L-Phenylalanine  (cytosol)
   Genes: 1591_._6_._peg_._545 or 1591_._6_._peg_._1306

4. aminopeptidase, EC 3.4.13.18
   H2O + L-alanylglycine <-> Glycine + L-Alanine  (cytosol)
   Genes: 1591_._6_._peg_._545 or 1591_._6_._peg_._1306

5. Gly-Try aminopeptidase, EC 3.4.11.2
   H2O + Gly-Tyr <-> Glycine + L-Tyrosine  (cytosol)
   Genes: 1591_._6_._peg_._545 or 1591_._6_._peg_._1306

6. aminopeptidase, EC 3.4.13.18
   H2O + Gly-Gln <-> Glycine + L-Glutamine  (cytosol)
   Genes: 1591_._6_._peg_._545 or 1591_._6_._peg_._1306

7. Gly-Cys aminopeptidase, EC 3.4.11.2
   H2O + Gly-Cys <-> Glycine + L-Cysteine  (cytosol)
   Genes: 1591_._6_._peg_._545 or 1591_._6_._peg_._1306

8. methionyl aminopeptidase
   H2O + gly-glu-L <-> L-Glutamate + Glycine  (cytosol)
   Genes: 1591_._6_._peg_._545 or 1591_._6_._peg_._1306

9. 10-Formyltetrahydrofolate:L-glutamate ligase (ADP-forming), EC 6.3.2.12, 6.3.2.17
   ATP + L-Glutamate + 10-Formyltetrahydrofolate -> ADP + Phosphate + H+ + 10-Formyl-THF-L-glutamate  (cytosol)
   Genes: 1591_._6_._peg_._709 and 1591_._6_._peg_._709

10. methionyl aminopeptidase
   H2O + ala-L-glu-L <-> L-Glutamate + L-Alanine  (cytosol)
   Genes: 1591_._6_._peg_._545 or 1591_._6_._peg_._1306

11. 4-Hydroxy-L-glutamate:2-oxoglutarate aminotransferase, EC 2.6.1.23
   2-Oxoglutarate + 4-Hydroxy-L-glutamate <-> L-Glutamate + 4-Hydroxy-2-oxoglutarate  (cytosol)
   Genes: 1591_._6_._peg_._663

12. ATP:L-glutamate 1-phosphotransferase, EC 2.7.2.13
   ATP + L-Glutamate + H+ <-> ADP + L-Glutamyl 1-phosphate  (cytosol)
   Genes: 1591_._6_._peg_._619

13. GramPositiveBiomass auto biomass
   41.2914 ATP + 0.00793966 NAD + 0.00793966 NADP + 0.00793966 CoA + 0.00793966 FAD + 0.00793966 Pyridoxal phosphate + 0.00793966 S-Adenosyl-L-methionine + 0.261005 L-Glutamate + 0.00793966 Heme + 0.00793966 Mn2+ + 0.409331 Glycine + 0.00793966 Zn2+ + 0.267561 L-Alanine + 0.0424026 GTP + 0.323695 L-Lysine + 0.148326 L-Aspartate + 0.00793966 GSH + 0.00793966 Sulfate + 0.193398 L-Arginine + 0.0261242 CTP + 0.261005 L-Glutamine + 0.216753 L-Serine + 0.00793966 TPP + 0.00793966 Cu2+ + 0.113498 L-Methionine + 0.0282247 UTP + 0.00793966 Ca2+ + 0.0544956 L-Tryptophan + 0.176189 L-Phenylalanine + 41.257 H+ + 0.11104 L-Tyrosine + 0.056954 L-Cysteine + 0.00793966 Tetrahydrofolate + 0.00793966 Cl- + 0.34746 L-Leucine + 0.0166582 dATP + 0.00793966 Putrescine + 0.0819482 L-Histidine + 0.161028 L-Proline + 0.148326 L-Asparagine + 0.00793966 Co2+ + 0.307716 L-Valine + 0.186842 L-Threonine + 0.00793966 Calomide + 0.00793966 10-Formyltetrahydrofolate + 0.00793966 K+ + 0.00793966 Riboflavin + 0.0102185 dGTP + 0.00793966 Mg + 0.00793966 Spermidine + 0.270429 L-Isoleucine + 0.00793966 5-Methyltetrahydrofolate + 0.0102185 dCTP + 0.0166582 TTP + 0.00793966 Siroheme + 0.00180606 Bactoprenyl diphosphate + 0.00793966 Fe2+ + 0.00793966 fe3 + 0.00180606 tcam + 0.00793966 ACP + 0.00793966 2-Demethylmenaquinone 8 + 0.00793966 Menaquinone 8 + 0.00858713 phosphatidylethanolamine dioctadecanoyl + 0.00858713 Phosphatidylglycerol dioctadecanoyl + 0.00793966 Ubiquinone-8 + 0.00180606 Peptidoglycan polymer (n subunits) + 0.00180606 glycerol teichoic acid (n=45), linked, unsubstituted + 0.00180606 glycerol teichoic acid (n=45), linked, D-ala substituted + 0.00180606 glycerol teichoic acid (n=45), linked, glucose substituted + 0.00858713 Diisoheptadecanoylphosphatidylethanolamine + 0.00858713 Dianteisoheptadecanoylphosphatidylethanolamine + 0.00858713 Diisoheptadecanoylphosphatidylglycerol + 0.00858713 Dianteisoheptadecanoylphosphatidylglycerol + 0.00180606 Stearoyllipoteichoic acid (n=24), linked, unsubstituted + 0.00180606 Isoheptadecanoyllipoteichoic acid (n=24), linked, unsubstituted + 0.00180606 Anteisoheptadecanoyllipoteichoic acid (n=24), linked, unsubstituted + 0.00180606 Stearoyllipoteichoic acid (n=24), linked, glucose substituted + 0.00180606 Isoheptadecanoyllipoteichoic acid (n=24), linked, glucose substituted + 0.00180606 Anteisoheptadecanoyllipoteichoic acid (n=24), linked, glucose substituted + 0.00180606 Stearoyllipoteichoic acid (n=24), linked, N-acetyl-D-glucosamine + 0.00180606 Isoheptadecanoyllipoteichoic acid (n=24), linked, N-acetyl-D-glucosamine + 0.00180606 Anteisoheptadecanoyllipoteichoic acid (n=24), linked, N-acetyl-D-glucosamine + 0.00180606 Stearoyllipoteichoic acid (n=24), linked, D-alanine substituted + 0.00180606 Isoheptadecanoyllipoteichoic acid (n=24), linked, D-alanine substituted + 0.00180606 Anteisoheptadecanoyllipoteichoic acid (n=24), linked, D-alanine substituted + 0.00858713 Stearoylcardiolipin (B. subtilis) + 0.00858713 Isoheptadecanoylcardiolipin (B. subtilis) + 0.00858713 Anteisoheptadecanoylcardiolipin (B. subtilis) + Protein biosynthesis + DNA replication + RNA transcription -> 45.354 H2O + 41.257 ADP + 41.2491 Phosphate + 0.1849 PPi + 0.00793966 Dimethylbenzimidazole + 0.00793966 Cobinamide + Biomass + 0.00793966 apo-ACP + 0.00722423 Peptidoglycan polymer (n-1 subunits)  (cytosol)

14. Peptidoglycan subunit synthesis
   Undecaprenyl-diphospho-N-acetylmuramoyl--N-acetylglucosamine-L-ala-D-glu-meso-2-6-diaminopimeloyl-D-ala-D-ala + Peptidoglycan polymer (n-1 subunits) <-> Bactoprenyl diphosphate + Peptidoglycan polymer (n subunits)  (cytosol)
   Genes: 1591_._6_._peg_._1109 or 1591_._6_._peg_._1110 or 1591_._6_._peg_._1519

15. Teichoic acid (glucose substituted) export, EC 3.6.3.40
   Prenol-45n teichoic acid-glucose substituted + Peptidoglycan polymer (n-1 subunits) -> H+ + Undecaprenylphosphate + glycerol teichoic acid (n=45), linked, glucose substituted  (cytosol)

16. Teichoic acid (unsubstituted) export, EC 3.6.3.40
   Prenol-45n teichoic acid + Peptidoglycan polymer (n-1 subunits) -> H+ + Undecaprenylphosphate + glycerol teichoic acid (n=45), linked, unsubstituted  (cytosol)

17. Teichoic acid (D-alanine substituted) export, EC 3.6.3.40
   Prenol-45n teichoic acid-alanine substituted + Peptidoglycan polymer (n-1 subunits) -> H+ + Undecaprenylphosphate + glycerol teichoic acid (n=45), linked, D-ala substituted  (cytosol)

18. methionyl aminopeptidase
   H2O + ala-L-Thr-L <-> L-Alanine + L-Threonine  (cytosol)
   Genes: 1591_._6_._peg_._545 or 1591_._6_._peg_._1306

19. aminopeptidase, EC 3.4.13.18
   H2O + Ala-Gln <-> L-Alanine + L-Glutamine  (cytosol)
   Genes: 1591_._6_._peg_._545 or 1591_._6_._peg_._1306

20. aminopeptidase, EC 3.4.13.18
   H2O + ala-L-asp-L <-> L-Alanine + L-Aspartate  (cytosol)
   Genes: 1591_._6_._peg_._545 or 1591_._6_._peg_._1306

21. aminopeptidase, EC 3.4.13.18
   H2O + Ala-His <-> L-Alanine + L-Histidine  (cytosol)
   Genes: 1591_._6_._peg_._545 or 1591_._6_._peg_._1306

22. methionyl aminopeptidase
   H2O + H+ + met-L-ala-L <-> L-Alanine + L-Methionine  (cytosol)
   Genes: 1591_._6_._peg_._545 or 1591_._6_._peg_._1306

23. aminopeptidase, EC 3.4.13.18
   H2O + Gly-Met <-> Glycine + L-Methionine  (cytosol)
   Genes: 1591_._6_._peg_._545 or 1591_._6_._peg_._1306

24. Gly-Leu aminopeptidase, EC 3.4.11.2
   H2O + Gly-Leu <-> Glycine + L-Leucine  (cytosol)
   Genes: 1591_._6_._peg_._545 or 1591_._6_._peg_._1306

25. Glycodeoxycholate amidohydrolase, EC 3.5.1.24
   H2O + Glycodeoxycholate <-> Glycine + Deoxycholate  (cytosol)
   Genes: 1591_._6_._peg_._467

26. methionyl aminopeptidase
   H2O + gly-asn-L <-> Glycine + L-Asparagine  (cytosol)
   Genes: 1591_._6_._peg_._545 or 1591_._6_._peg_._1306

27. Taurodeoxycholate amidohydrolase, EC 3.5.1.24
   H2O + Taurodeoxycholate <-> Taurine + Deoxycholate  (cytosol)
   Genes: 1591_._6_._peg_._467

28. thiazole phosphate synthesis
   ATP + L-Tyrosine + L-Cysteine + 1-deoxy-D-xylulose5-phosphate -> H2O + CO2 + PPi + AMP + L-Alanine + 2 H+ + 4-Methyl-5--2-phosphoethyl-thiazole + 4-Hydroxy-benzylalcohol  (cytosol)
   Genes: 1591_._6_._peg_._736

29. O-Acylcarnitine acylhydrolase, EC 3.1.1.28
   H2O + O-Acylcarnitine <-> Carboxylic acid + H+ + Carnitine  (cytosol)
   Genes: 1591_._6_._peg_._574

30. rxn07056, EC 3.5.1.1, 3.5.1.12, 3.5.1.19
   H2O + Amide <-> NH3 + Carboxylic acid  (cytosol)
   Genes: 1591_._6_._peg_._1030 or 1591_._6_._peg_._815

31. isohexadecanoyl-lipoteichoic acid synthesis (n=24), linked, unsubstituted, EC 2.7.8.12
   24 CDPglycerol + Diglucosyl-1,2 diisohexadecanoylglycerol <-> 24 CMP + 24 H+ + Isohexadecanoyllipoteichoic acid (n=24), linked, unsubstituted  (cytosol)
   Genes: 1591_._6_._peg_._463

32. isohexadecanoyl-lipoteichoic acid synthesis (n=24), unlinked, D-alanine substituted
   24 ATP + 24 D-Alanine + Isohexadecanoyllipoteichoic acid (n=24), linked, unsubstituted -> 24 PPi + 24 AMP + 48 H+ + Isohexadecanoyllipoteichoic acid (n=24), linked, D-alanine substituted  (cytosol)
   Genes: 1591_._6_._peg_._1834

33. isohexadecanoyl-lipoteichoic acid synthesis (n=24), linked, glucose substituted, EC 2.4.1.52
   24 UDP-glucose + Isohexadecanoyllipoteichoic acid (n=24), linked, unsubstituted <-> 24 UDP + Isohexadecanoyllipoteichoic acid (n=24), linked, glucose substituted  (cytosol)
   Genes: 1591_._6_._peg_._459

34. DNA replication
   -> DNA replication  (cytosol)
   Genes: (1591_._6_._peg_._1094 or 1591_._6_._peg_._1886) and (1591_._6_._peg_._1593 or 1591_._6_._peg_._874) and 1591_._6_._peg_._1059 and 1591_._6_._peg_._1060 and 1591_._6_._peg_._1270 and 1591_._6_._peg_._1292 and 1591_._6_._peg_._1470 and 1591_._6_._peg_._1882 and 1591_._6_._peg_._1883 and 1591_._6_._peg_._1885 and 1591_._6_._peg_._1888 and 1591_._6_._peg_._303 and 1591_._6_._peg_._309 and 1591_._6_._peg_._468 and 1591_._6_._peg_._756 and 1591_._6_._peg_._880 and 1591_._6_._peg_._881 and 1591_._6_._peg_._888 and 1591_._6_._peg_._899

35. ATP:guanidinoethyyl-methyl-phosphate phosphotransferase, EC 2.7.3.7
   ATP + Guanidinoethyl methyl phosphate <-> ADP + H+ + N'-Phosphoguanidinoethyl methyl phosphate  (cytosol)
   Genes: 1591_._6_._peg_._989

36. ATP:D-ribose-5-phosphate 1-phosphotransferase, EC 2.7.1.18
   ATP + H+ + ribose-5-phosphate <-> ADP + Ribose 1,5-bisphosphate  (cytosol)
   Genes: 1591_._6_._peg_._674

37. isohexadecanoyl-phosphatidate cytidylyltransferase, EC 2.7.7.41
   CTP + 1,2-diisohexadecanoyl-sn-glycerol 3-phosphate <-> PPi + H+ + CDP-1,2-diisohexadecanoylglycerol  (cytosol)
   Genes: 1591_._6_._peg_._1235

38. isohexadecanoyl-CDPdiacylglycerol:sn-glycerol-3-phosphate 3-phosphatidyltransferase, EC 2.7.8.5
   Glycerol-3-phosphate + CDP-1,2-diisohexadecanoylglycerol <-> CMP + Diisohexadecanoylphosphatidylglycerophosphate  (cytosol)
   Genes: 1591_._6_._peg_._585

39. rxn03463, EC 2.4.99.8
   CMP-N-acetylneuraminate + GT1a <-> CMP + H+ + GQ1  (cytosol)
   Genes: 1591_._6_._peg_._1299

40. Acylneuraminyl hydrolase, EC 3.2.1.18
   Neu5Ac + GT1b <-> H2O + GQ1  (cytosol)
   Genes: 1591_._6_._peg_._807

41. Lactose galactohydrolase, EC 3.2.1.108, 3.2.1.23
   H2O + LACT <-> D-Glucose + Galactose  (cytosol)
   Genes: 1591_._6_._peg_._1414 or 1591_._6_._peg_._1411 or 1591_._6_._peg_._1415 or 1591_._6_._peg_._1411

42. Maltodextrin glucosidase (maltopentaose)
   H2O + Maltopentaose <-> D-Glucose + Maltotetraose  (cytosol)
   Genes: 1591_._6_._peg_._1793

43. Maltodextrin glucosidase (maltohexaose)
   H2O + Maltohexaose <-> D-Glucose + Maltopentaose  (cytosol)
   Genes: 1591_._6_._peg_._1793

44. Maltodextrin glucosidase (maltotetraose)
   H2O + Maltotetraose <-> D-Glucose + Amylotriose  (cytosol)
   Genes: 1591_._6_._peg_._1793

45. D-glucose aldose-ketose-isomerase, EC 5.3.1.5
   D-Glucose <-> D-Fructose  (cytosol)
   Genes: 1591_._6_._peg_._670

46. ATP:D-fructose 6-phosphotransferase, EC 2.7.1.1, 2.7.1.4
   ATP + D-Fructose <-> ADP + H+ + D-fructose-6-phosphate  (cytosol)
   Genes: 1591_._6_._peg_._1895

47. ITP:D-fructose-6-phosphate 1-phosphotransferase, EC 2.7.1.11
   ITP + D-fructose-6-phosphate <-> H+ + IDP + D-fructose-1,6-bisphosphate  (cytosol)
   Genes: 1591_._6_._peg_._1855 or 1591_._6_._peg_._1856

48. UTP:D-fructose-6-phosphate 1-phosphotransferase, EC 2.7.1.11
   UTP + D-fructose-6-phosphate <-> UDP + H+ + D-fructose-1,6-bisphosphate  (cytosol)
   Genes: 1591_._6_._peg_._1855 or 1591_._6_._peg_._1856

49. ADP:D-fructose-6-phosphate 1-phosphotransferase, EC 2.7.1.146
   ADP + D-fructose-6-phosphate <-> AMP + 2 H+ + D-fructose-1,6-bisphosphate  (cytosol)
   Genes: 1591_._6_._peg_._518

50. CTP:D-fructose-6-phosphate 1-phosphotransferase, EC 2.7.1.11
   CTP + D-fructose-6-phosphate <-> H+ + CDP + D-fructose-1,6-bisphosphate  (cytosol)
   Genes: 1591_._6_._peg_._1855 or 1591_._6_._peg_._1856

51. D-Mannitol-1-phosphate:NAD+ 5-oxidoreductase, EC 1.1.1.17
   NAD + D-mannitol-1-phosphate <-> NADH + H+ + D-fructose-6-phosphate  (cytosol)
   Genes: 1591_._6_._peg_._394 or 1591_._6_._peg_._394

52. D-mannose-6-phosphate aldose-ketose-isomerase, EC 5.3.1.8
   D-mannose-6-phosphate <-> D-fructose-6-phosphate  (cytosol)
   Genes: 1591_._6_._peg_._664

53. D-glucose-6-phosphate aldose-ketose-isomerase, EC 5.3.1.9
   D-glucose-6-phosphate <-> D-fructose-6-phosphate  (cytosol)
   Genes: 1591_._6_._peg_._670

54. Maltodextrin glucosidase (maltoheptaose)
   H2O + Maltoheptaose <-> D-Glucose + Maltohexaose  (cytosol)
   Genes: 1591_._6_._peg_._1793

55. beta-glucosidase (methyl-alpha-D-glucoside), EC 3.2.1.21
   H2O + alpha-Methyl-D-glucoside <-> D-Glucose + Methanol  (cytosol)
   Genes: 1591_._6_._peg_._807

56. beta-glucosidase, EC 3.2.1.21
   H2O + beta-Methylglucoside <-> D-Glucose + Methanol  (cytosol)
   Genes: 1591_._6_._peg_._807

57. Gal-beta1->3GalNAc-beta1->4Gal-beta1->4Glc-beta1->1'Cer galactohydrolase, EC 3.2.1.23
   H2O + GA1 <-> Galactose + GA2  (cytosol)
   Genes: 1591_._6_._peg_._1411

58. rxn06752, EC 3.2.1.18
   H2O + GM2 <-> Neu5Ac + GA2  (cytosol)
   Genes: 1591_._6_._peg_._807

59. rxn06394, EC 3.2.1.18
   Neu5Ac + LacCer <-> H2O + GM3  (cytosol)
   Genes: 1591_._6_._peg_._807

60. rxn03467, EC 3.2.1.18
   H2O + GT1b <-> Neu5Ac + GD1b  (cytosol)
   Genes: 1591_._6_._peg_._807

61. rxn06760, EC 3.2.1.18
   Neu5Ac + GM1 <-> H2O + GD1a  (cytosol)
   Genes: 1591_._6_._peg_._807

62. rxn03185, EC 2.4.99.8
   CMP-N-acetylneuraminate + GD1a <-> CMP + H+ + GT1b  (cytosol)
   Genes: 1591_._6_._peg_._1299

63. rxn06759, EC 2.4.99.8
   CMP-N-acetylneuraminate + GM1 <-> CMP + H+ + GD1b  (cytosol)
   Genes: 1591_._6_._peg_._1299

64. ATP:nucleoside-phosphate phosphotransferase, EC 2.7.4.4
   ATP + Nucleoside phosphate <-> ADP + NDP  (cytosol)
   Genes: 1591_._6_._peg_._1294

65. CDP-diacylglycerol synthetase (n-C14:1), EC 2.7.7.41
   CTP + 1,2-ditetradec-7-enoyl-sn-glycerol 3-phosphate <-> PPi + H+ + CDP-1,2-ditetradec-7-enoylglycerol  (cytosol)
   Genes: 1591_._6_._peg_._1235

66. Phosphatidylglycerol synthase (n-C14:1), EC 2.7.8.5
   Glycerol-3-phosphate + CDP-1,2-ditetradec-7-enoylglycerol <-> CMP + Phosphatidylglycerophosphate ditetradec-7-enoyl  (cytosol)
   Genes: 1591_._6_._peg_._585

67. O3-acetyl-L-serine:thiosulfate 2-amino-2-carboxyethyltransferase (reducing, L-cysteine-forming), EC 2.5.1.47, 2.5.1.49
   H2S2O3 + O-Acetyl-L-serine + trdrd -> Acetate + H+ + Sulfite + L-Cysteine + trdox  (cytosol)
   Genes: 1591_._6_._peg_._1207

68. Glycerophosphodiester phosphodiesterase (Glycerophosphoglycerol), EC 3.1.4.46
   H2O + Glycerophosphoglycerol <-> H+ + Glycerol-3-phosphate + Glycerol  (cytosol)
   Genes: 1591_._6_._peg_._361 or 1591_._6_._peg_._42 or 1591_._6_._peg_._428

69. isopentadecanoyl-CDPdiacylglycerol:sn-glycerol-3-phosphate 3-phosphatidyltransferase, EC 2.7.8.5
   Glycerol-3-phosphate + CDP-1,2-diisopentadecanoylglycerol <-> CMP + Diisopentadecanoylphosphatidylglycerophosphate  (cytosol)
   Genes: 1591_._6_._peg_._585

70. anteisopentadecanoyl-CDPdiacylglycerol:sn-glycerol-3-phosphate 3-phosphatidyltransferase, EC 2.7.8.5
   Glycerol-3-phosphate + CDP-1,2-dianteisopentadecanoylglycerol <-> CMP + Dianteisopentadecanoylphosphatidylglycerophosphate  (cytosol)
   Genes: 1591_._6_._peg_._585

71. Phosphatidylglycerol synthase (n-C16:0), EC 2.7.8.5
   Glycerol-3-phosphate + CDP-1,2-dihexadecanoylglycerol <-> CMP + Phosphatidylglycerophosphate dihexadecanoyl  (cytosol)
   Genes: 1591_._6_._peg_._585

72. Phosphatidylglycerol synthase (n-C18:1), EC 2.7.8.5
   Glycerol-3-phosphate + CDP-1,2-dioctadec-11-enoylglycerol <-> CMP + Phosphatidylglycerophosphate dioctadec-11-enoyl  (cytosol)
   Genes: 1591_._6_._peg_._585

73. Phosphatidylglycerol synthase (n-C18:0), EC 2.7.8.5
   Glycerol-3-phosphate + CDP-1,2-dioctadecanoylglycerol <-> CMP + Phosphatidylglycerophosphate dioctadecanoyl  (cytosol)
   Genes: 1591_._6_._peg_._585

74. anteisoheptadecanoyl-CDPdiacylglycerol:sn-glycerol-3-phosphate 3-phosphatidyltransferase, EC 2.7.8.5
   Glycerol-3-phosphate + CDP-1,2-dianteisoheptadecanoylglycerol <-> CMP + Dianteisoheptadecanoylphosphatidylglycerophosphate  (cytosol)
   Genes: 1591_._6_._peg_._585

75. anteisoheptadecanoyl-Phosphatidylglycerophosphate phosphohydrolase, EC 3.1.3.27
   H2O + Dianteisoheptadecanoylphosphatidylglycerophosphate -> Phosphate + H+ + Dianteisoheptadecanoylphosphatidylglycerol  (cytosol)

76. anteisoheptadecanoyl-cardiolipin synthase
   2 Dianteisoheptadecanoylphosphatidylglycerol -> Glycerol + Anteisoheptadecanoylcardiolipin (B. subtilis)  (cytosol)

77. Phosphatidylglycerol synthase (n-C14:0), EC 2.7.8.5
   Glycerol-3-phosphate + CDP-1,2-ditetradecanoylglycerol <-> CMP + Phosphatidylglycerophosphate ditetradecanoyl  (cytosol)
   Genes: 1591_._6_._peg_._585

78. isoheptadecanoyl-CDPdiacylglycerol:sn-glycerol-3-phosphate 3-phosphatidyltransferase, EC 2.7.8.5
   Glycerol-3-phosphate + CDP-1,2-diisoheptadecanoylglycerol <-> CMP + Diisoheptadecanoylphosphatidylglycerophosphate  (cytosol)
   Genes: 1591_._6_._peg_._585

79. isoheptadecanoyl-Phosphatidylglycerophosphate phosphohydrolase, EC 3.1.3.27
   H2O + Diisoheptadecanoylphosphatidylglycerophosphate -> Phosphate + H+ + Diisoheptadecanoylphosphatidylglycerol  (cytosol)

80. isoheptadecanoyl-cardiolipin synthase
   2 Diisoheptadecanoylphosphatidylglycerol -> Glycerol + Isoheptadecanoylcardiolipin (B. subtilis)  (cytosol)

81. isotetradecanoyl-CDPdiacylglycerol:sn-glycerol-3-phosphate 3-phosphatidyltransferase, EC 2.7.8.5
   Glycerol-3-phosphate + CDP-1,2-diisotetradecanoylglycerol <-> CMP + Diisotetradecanoylphosphatidylglycerophosphate  (cytosol)
   Genes: 1591_._6_._peg_._585

82. Phosphatidylglycerol synthase (n-C12:0), EC 2.7.8.5
   Glycerol-3-phosphate + CDP-1,2-didodecanoylglycerol <-> CMP + Phosphatidylglycerophosphate didodecanoyl  (cytosol)
   Genes: 1591_._6_._peg_._585

83. Phosphatidylglycerol synthase (n-C16:1), EC 2.7.8.5
   Glycerol-3-phosphate + CDP-1,2-dihexadec-9-enoylglycerol <-> CMP + Phosphatidylglycerophosphate dihexadec-9-enoyl  (cytosol)
   Genes: 1591_._6_._peg_._585

84. Lysophospholipase L2 (2-acylglycerophosphotidate, n-C18:0), EC 3.1.1.5
   2 H+ + Glycerol-3-phosphate + ocdca -> H2O + 2-octadecanoyl-sn-glycerol 3-phosphate  (cytosol)

85. Phospholipase A1 (phosphatidate, n-C18:0) (periplasm), EC 3.1.1.32
   H+ + ocdca + 2-octadecanoyl-sn-glycerol 3-phosphate -> H2O + 1,2-dioctadecanoyl-sn-glycerol 3-phosphate  (cytosol)

86. CDP-diacylglycerol synthetase (n-C18:0), EC 2.7.7.41
   CTP + 1,2-dioctadecanoyl-sn-glycerol 3-phosphate <-> PPi + H+ + CDP-1,2-dioctadecanoylglycerol  (cytosol)
   Genes: 1591_._6_._peg_._1235

87. diacylglycerol kinase (n-C18:0), EC 2.7.1.107
   ADP + 1,2-dioctadecanoyl-sn-glycerol 3-phosphate -> ATP + 1,2-Diacyl-sn-glycerol dioctadecanoyl  (cytosol)

88. stearoyl-UDP-glucosyltransferase (monoglucosyl)
   UDP-glucose + 1,2-Diacyl-sn-glycerol dioctadecanoyl -> UDP + Monoglucosyl-1,2 distearoylglycerol  (cytosol)

89. stearoyl-UDP-glucosyltransferase (diglucosyl)
   UDP-glucose + Monoglucosyl-1,2 distearoylglycerol -> UDP + Diglucosyl-1,2 distearoylglycerol  (cytosol)

90. stearoyl-lipoteichoic acid synthesis (n=24), linked, unsubstituted, EC 2.7.8.12
   24 CDPglycerol + Diglucosyl-1,2 distearoylglycerol <-> 24 CMP + 24 H+ + Stearoyllipoteichoic acid (n=24), linked, unsubstituted  (cytosol)
   Genes: 1591_._6_._peg_._463

91. stearoyl-lipoteichoic acid synthesis (n=24), linked, glucose substituted, EC 2.4.1.52
   24 UDP-glucose + Stearoyllipoteichoic acid (n=24), linked, unsubstituted <-> 24 UDP + Stearoyllipoteichoic acid (n=24), linked, glucose substituted  (cytosol)
   Genes: 1591_._6_._peg_._459

92. stearoyl-lipoteichoic acid synthesis (n=24), unlinked, D-alanine substituted
   24 ATP + 24 D-Alanine + Stearoyllipoteichoic acid (n=24), linked, unsubstituted -> 24 PPi + 24 AMP + 48 H+ + Stearoyllipoteichoic acid (n=24), linked, D-alanine substituted  (cytosol)
   Genes: 1591_._6_._peg_._1834

93. stearoyl-lipoteichoic acid synthesis (n=24), linked, N-acetylglucosamine substituted, EC 2.7.8.-
   24 UDP-N-acetylglucosamine + Stearoyllipoteichoic acid (n=24), linked, unsubstituted -> 24 UDP + Stearoyllipoteichoic acid (n=24), linked, N-acetyl-D-glucosamine  (cytosol)

94. anteisoheptadecanoyl-glycerol-3-phosphate O-acyltransferase, EC 2.3.1.15
   Glycerol-3-phosphate + fa12coa -> CoA + 1-anteisoheptadecanoyl-sn-glycerol 3-phosphate  (cytosol)

95. anteisoheptadecanoyl-1-acylglycerol-3-phosphate O-acyltransferase, EC 2.3.1.51
   fa12coa + 1-anteisoheptadecanoyl-sn-glycerol 3-phosphate -> CoA + H+ + 1,2-dianteisoheptadecanoyl-sn-glycerol 3-phosphate  (cytosol)

96. anteisoheptadecanoyl-phosphatidate cytidylyltransferase, EC 2.7.7.41
   CTP + 1,2-dianteisoheptadecanoyl-sn-glycerol 3-phosphate <-> PPi + H+ + CDP-1,2-dianteisoheptadecanoylglycerol  (cytosol)
   Genes: 1591_._6_._peg_._1235

97. anteisoheptadecanoyl-CDPdiacylglycerol-serine O-phosphatidyltransferase, EC 2.7.8.8
   L-Serine + CDP-1,2-dianteisoheptadecanoylglycerol -> CMP + 2 H+ + Dianteisoheptadecanoylphosphatidylserine  (cytosol)

98. anteisoheptadecanoyl-phosphatidylserine decarboxylase, EC 4.1.1.65
   2 H+ + Dianteisoheptadecanoylphosphatidylserine -> CO2 + Dianteisoheptadecanoylphosphatidylethanolamine  (cytosol)

99. anteisoheptadecanoyl-phosphatidic acid phosphatase, EC 3.1.3.4
   H2O + 1,2-dianteisoheptadecanoyl-sn-glycerol 3-phosphate -> Phosphate + H+ + 1,2-Dianteisoheptadecanoyl-sn-glycerol  (cytosol)

100. anteisoheptadecanoyl-UDP-glucosyltransferase (monoglucosyl)
   UDP-glucose + 1,2-Dianteisoheptadecanoyl-sn-glycerol -> UDP + Monoglucosyl-1,2 dianteisoheptadecanoylglycerol  (cytosol)

101. anteisoheptadecanoyl-UDP-glucosyltransferase (diglucosyl)
   UDP-glucose + Monoglucosyl-1,2 dianteisoheptadecanoylglycerol -> UDP + Diglucosyl-1,2 dianteisoheptadecanoylglycerol  (cytosol)

102. anteisoheptadecanoyl-lipoteichoic acid synthesis (n=24), linked, unsubstituted, EC 2.7.8.12
   24 CDPglycerol + Diglucosyl-1,2 dianteisoheptadecanoylglycerol <-> 24 CMP + 24 H+ + Anteisoheptadecanoyllipoteichoic acid (n=24), linked, unsubstituted  (cytosol)
   Genes: 1591_._6_._peg_._463

103. anteisoheptadecanoyl-lipoteichoic acid synthesis (n=24), linked, glucose substituted, EC 2.4.1.52
   24 UDP-glucose + Anteisoheptadecanoyllipoteichoic acid (n=24), linked, unsubstituted <-> 24 UDP + Anteisoheptadecanoyllipoteichoic acid (n=24), linked, glucose substituted  (cytosol)
   Genes: 1591_._6_._peg_._459

104. anteisoheptadecanoyl-lipoteichoic acid synthesis (n=24), unlinked, D-alanine substituted
   24 ATP + 24 D-Alanine + Anteisoheptadecanoyllipoteichoic acid (n=24), linked, unsubstituted -> 24 PPi + 24 AMP + 48 H+ + Anteisoheptadecanoyllipoteichoic acid (n=24), linked, D-alanine substituted  (cytosol)
   Genes: 1591_._6_._peg_._1834

105. anteisoheptadecanoyl-lipoteichoic acid synthesis (n=24), linked, N-acetylglucosamine substituted, EC 2.7.8.-
   24 UDP-N-acetylglucosamine + Anteisoheptadecanoyllipoteichoic acid (n=24), linked, unsubstituted -> 24 UDP + Anteisoheptadecanoyllipoteichoic acid (n=24), linked, N-acetyl-D-glucosamine  (cytosol)

106. isoheptadecanoyl-glycerol-3-phosphate O-acyltransferase, EC 2.3.1.15
   Glycerol-3-phosphate + fa11coa -> CoA + 1-isoheptadecanoyl-sn-glycerol 3-phosphate  (cytosol)

107. isoheptadecanoyl-1-acylglycerol-3-phosphate O-acyltransferase, EC 2.3.1.51
   fa11coa + 1-isoheptadecanoyl-sn-glycerol 3-phosphate -> CoA + H+ + 1,2-diisoheptadecanoyl-sn-glycerol 3-phosphate  (cytosol)

108. isoheptadecanoyl-phosphatidate cytidylyltransferase, EC 2.7.7.41
   CTP + 1,2-diisoheptadecanoyl-sn-glycerol 3-phosphate <-> PPi + H+ + CDP-1,2-diisoheptadecanoylglycerol  (cytosol)
   Genes: 1591_._6_._peg_._1235

109. isoheptadecanoyl-CDPdiacylglycerol-serine O-phosphatidyltransferase, EC 2.7.8.8
   L-Serine + CDP-1,2-diisoheptadecanoylglycerol -> CMP + 2 H+ + Diisoheptadecanoylphosphatidylserine  (cytosol)

110. isoheptadecanoyl-phosphatidylserine decarboxylase, EC 4.1.1.65
   2 H+ + Diisoheptadecanoylphosphatidylserine -> CO2 + Diisoheptadecanoylphosphatidylethanolamine  (cytosol)

111. isoheptadecanoyl-phosphatidic acid phosphatase, EC 3.1.3.4
   H2O + 1,2-diisoheptadecanoyl-sn-glycerol 3-phosphate -> Phosphate + H+ + 1,2-Diisoheptadecanoyl-sn-glycerol  (cytosol)

112. isoheptadecanoyl-UDP-glucosyltransferase (monoglucosyl)
   UDP-glucose + 1,2-Diisoheptadecanoyl-sn-glycerol -> UDP + Monoglucosyl-1,2 diisoheptadecanoylglycerol  (cytosol)

113. isoheptadecanoyl-UDP-glucosyltransferase (diglucosyl)
   UDP-glucose + Monoglucosyl-1,2 diisoheptadecanoylglycerol -> UDP + Diglucosyl-1,2 diisoheptadecanoylglycerol  (cytosol)

114. isoheptadecanoyl-lipoteichoic acid synthesis (n=24), linked, unsubstituted, EC 2.7.8.12
   24 CDPglycerol + Diglucosyl-1,2 diisoheptadecanoylglycerol <-> 24 CMP + 24 H+ + Isoheptadecanoyllipoteichoic acid (n=24), linked, unsubstituted  (cytosol)
   Genes: 1591_._6_._peg_._463

115. isoheptadecanoyl-lipoteichoic acid synthesis (n=24), linked, glucose substituted, EC 2.4.1.52
   24 UDP-glucose + Isoheptadecanoyllipoteichoic acid (n=24), linked, unsubstituted <-> 24 UDP + Isoheptadecanoyllipoteichoic acid (n=24), linked, glucose substituted  (cytosol)
   Genes: 1591_._6_._peg_._459

116. isoheptadecanoyl-lipoteichoic acid synthesis (n=24), unlinked, D-alanine substituted
   24 ATP + 24 D-Alanine + Isoheptadecanoyllipoteichoic acid (n=24), linked, unsubstituted -> 24 PPi + 24 AMP + 48 H+ + Isoheptadecanoyllipoteichoic acid (n=24), linked, D-alanine substituted  (cytosol)
   Genes: 1591_._6_._peg_._1834

117. isoheptadecanoyl-lipoteichoic acid synthesis (n=24), linked, N-acetylglucosamine substituted, EC 2.7.8.-
   24 UDP-N-acetylglucosamine + Isoheptadecanoyllipoteichoic acid (n=24), linked, unsubstituted -> 24 UDP + Isoheptadecanoyllipoteichoic acid (n=24), linked, N-acetyl-D-glucosamine  (cytosol)

118. quinone reductase, EC 1.6.5.2, 1.6.5.3
   NADH + H+ + 2-Demethylmenaquinone 8 -> NAD + 2-Demethylmenaquinol 8  (cytosol)
   Genes: 1591_._6_._peg_._1410 or 1591_._6_._peg_._949

119. rxn02687, EC 1.1.1.379, 1.2.1.-
   NAD + (R)-Mandelate <-> NADH + H+ + Benzoylformate  (cytosol)
   Genes: 1591_._6_._peg_._774

120. 2-Aryl-2-methylmalonate carboxy-lyase, EC 4.1.1.76
   H+ + 2-Aryl-2-methylmalonate <-> CO2 + 2-Arylpropionate  (cytosol)
   Genes: 1591_._6_._peg_._319

121. ATP:sedoheptulose 1-phosphotransferase, EC 2.7.1.3
   ATP + Volemulose <-> ADP + Sedoheptulose 1-phosphate  (cytosol)
   Genes: 1591_._6_._peg_._1614

122. reduced-riboflavin:NAD+ oxidoreductase, EC 1.5.1.30, 1.5.1.41
   NADH + 2 H+ + Riboflavin <-> NAD + Reduced riboflavin  (cytosol)
   Genes: 1591_._6_._peg_._1302

123. NAD kinase (dTTP), EC 2.7.1.23
   NAD + TTP <-> NADP + H+ + dTDP  (cytosol)
   Genes: 1591_._6_._peg_._570

124. methionyl aminopeptidase
   H2O + gly-pro-L -> Glycine + L-Proline  (cytosol)
   Genes: 1591_._6_._peg_._545 or 1591_._6_._peg_._1306